EMBL GEMs Corynebacterium urinapleomorphum Marseille P2799: Transport, Inner Membrane
Organism: Corynebacterium urinapleomorphum Marseille P2799
81 reactions and 35 genes.
The model file names no subsystems; reactions are grouped by the subsystem or pathway that their identifiers have in BiGG, VMH, KEGG or MetaCyc, so a group may be only a fragment of its pathway.

reaction | equation | compartment | EC | gene rule | PMID
12PPDRtpp: (R)-Propane-1,2-diol facilitated transport (periplasm) | (R)-Propane-1,2-diol [periplasm] <-> (R)-Propane-1,2-diol [cytosol] | several | - | - | -
2AGPA160tipp: 2-Acyl-sn-glycero-3-phosphatidate (n-C16:0) transporter via facilitated diffusion (periplasm) | 2-hexadecanoyl-sn-glycerol 3-phosphate [periplasm] -> 2-hexadecanoyl-sn-glycerol 3-phosphate [cytosol] | several | - | - | -
2AGPE120tipp: 2-Acyl-sn-glycero-3-phosphoethanolamine (n-C12:0) transporter via facilitated diffusion (periplasm) | 2-Acyl-sn-glycero-3-phosphoethanolamine (n-C12:0) [periplasm] -> 2-Acyl-sn-glycero-3-phosphoethanolamine (n-C12:0) [cytosol] | several | - | - | -
2AGPE140tipp: 2-Acyl-sn-glycero-3-phosphoethanolamine (n-C14:0) transporter via facilitated diffusion (periplasm) | 2-Acyl-sn-glycero-3-phosphoethanolamine (n-C14:0) [periplasm] -> 2-Acyl-sn-glycero-3-phosphoethanolamine (n-C14:0) [cytosol] | several | - | - | -
2AGPE141tipp: 2-Acyl-sn-glycero-3-phosphoethanolamine (n-C14:1) transporter via facilitated diffusion (periplasm) | 2-Acyl-sn-glycero-3-phosphoethanolamine (n-C14:1) [periplasm] -> 2-Acyl-sn-glycero-3-phosphoethanolamine (n-C14:1) [cytosol] | several | - | - | -
2AGPE160tipp: 2-Acyl-sn-glycero-3-phosphoethanolamine (n-C16:0) transporter via facilitated diffusion (periplasm) | 2-Acyl-sn-glycero-3-phosphoethanolamine (n-C16:0) [periplasm] -> 2-Acyl-sn-glycero-3-phosphoethanolamine (n-C16:0) [cytosol] | several | - | - | -
2AGPE161tipp: 2-Acyl-sn-glycero-3-phosphoethanolamine (n-C16:1) transporter via facilitated diffusion (periplasm) | 2-Acyl-sn-glycero-3-phosphoethanolamine (n-C16:1) [periplasm] -> 2-Acyl-sn-glycero-3-phosphoethanolamine (n-C16:1) [cytosol] | several | - | - | -
2AGPE180tipp: 2-Acyl-sn-glycero-3-phosphoethanolamine (n-C18:0) transporter via facilitated diffusion (periplasm) | 2-Acyl-sn-glycero-3-phosphoethanolamine (n-C18:0) [periplasm] -> 2-Acyl-sn-glycero-3-phosphoethanolamine (n-C18:0) [cytosol] | several | - | - | -
2AGPE181tipp: 2-Acyl-sn-glycero-3-phosphoethanolamine (n-C18:1) transporter via facilitated diffusion (periplasm) | 2-Acyl-sn-glycero-3-phosphoethanolamine (n-C18:1) [periplasm] -> 2-Acyl-sn-glycero-3-phosphoethanolamine (n-C18:1) [cytosol] | several | - | - | -
2AGPG120tipp: 2-Acyl-sn-glycero-3-phosphoglycerol (n-C12:0) transporter via facilitated diffusion (periplasm) | 2-Acyl-sn-glycero-3-phosphoglycerol (n-C12:0) [periplasm] -> 2-Acyl-sn-glycero-3-phosphoglycerol (n-C12:0) [cytosol] | several | - | - | -
2AGPG140tipp: 2-Acyl-sn-glycero-3-phosphoglycerol (n-C14:0) transporter via facilitated diffusion (periplasm) | 2-Acyl-sn-glycero-3-phosphoglycerol (n-C14:0) [periplasm] -> 2-Acyl-sn-glycero-3-phosphoglycerol (n-C14:0) [cytosol] | several | - | - | -
2AGPG141tipp: 2-Acyl-sn-glycero-3-phosphoglycerol (n-C14:1) transporter via facilitated diffusion (periplasm) | 2-Acyl-sn-glycero-3-phosphoglycerol (n-C14:1) [periplasm] -> 2-Acyl-sn-glycero-3-phosphoglycerol (n-C14:1) [cytosol] | several | - | - | -
2AGPG160tipp: 2-Acyl-sn-glycero-3-phosphoglycerol (n-C16:0) transporter via facilitated diffusion (periplasm) | 2-Acyl-sn-glycero-3-phosphoglycerol (n-C16:0) [periplasm] -> 2-Acyl-sn-glycero-3-phosphoglycerol (n-C16:0) [cytosol] | several | - | - | -
2AGPG161tipp: 2-Acyl-sn-glycero-3-phosphoglycerol (n-C16:1) transporter via facilitated diffusion (periplasm) | 2-Acyl-sn-glycero-3-phosphoglycerol (n-C16:1) [periplasm] -> 2-Acyl-sn-glycero-3-phosphoglycerol (n-C16:1) [cytosol] | several | - | - | -
2AGPG180tipp: 2-Acyl-sn-glycero-3-phosphoglycerol (n-C18:0) transporter via facilitated diffusion (periplasm) | 2-Acyl-sn-glycero-3-phosphoglycerol (n-C18:0) [periplasm] -> 2-Acyl-sn-glycero-3-phosphoglycerol (n-C18:0) [cytosol] | several | - | - | -
2AGPG181tipp: 2-Acyl-sn-glycero-3-phosphoglycerol (n-C18:1) transporter via facilitated diffusion (periplasm) | 2-Acyl-sn-glycero-3-phosphoglycerol (n-C18:1) [periplasm] -> 2-Acyl-sn-glycero-3-phosphoglycerol (n-C18:1) [cytosol] | several | - | - | -
ABUTt2pp: 4-aminobutyrate transport in via proton symport (periplasm) | 4-Aminobutanoate [periplasm] + H+ [periplasm] -> 4-Aminobutanoate [cytosol] + H+ [cytosol] | several | - | WP_087116503.1 | -
ARGabcpp: L-arginine transport via ABC system (periplasm) | ATP [cytosol] + H2O [cytosol] + L-Arginine [periplasm] -> ADP [cytosol] + L-Arginine [cytosol] + H+ [cytosol] + Phosphate [cytosol] | several | 3.6.3.21 | WP_087116719.1 and WP_087116808.1 | -
ARGORNt7pp: Arginine/ornithine antiporter (periplasm) | Ornithine [cytosol] + L-Arginine [periplasm] <-> L-Arginine [cytosol] + Ornithine [periplasm] | several | - | WP_087116934.1 | -
PTRCORNt7pp: Putrescine/ornithine antiporter (periplasm) | Ornithine [cytosol] + Putrescine [periplasm] <-> Putrescine [cytosol] + Ornithine [periplasm] | several | - | - | -
ASPt2_3pp: L-asparate transport via proton symport (3 H) (periplasm) | L-Aspartate [periplasm] + 3 H+ [periplasm] -> L-Aspartate [cytosol] + 3 H+ [cytosol] | several | - | WP_087118231.1 | -
CHLt2pp: Choline transport via proton symport (periplasm) | Choline [periplasm] + H+ [periplasm] -> Choline [cytosol] + H+ [cytosol] | several | - | WP_087115994.1 or WP_087116169.1 | -
D_LACt2pp: D-lactate transport via proton symport (periplasm) | H+ [periplasm] + D-Lactate [periplasm] <-> H+ [cytosol] + D-Lactate [cytosol] | several | - | WP_087116589.1 | -
FE2Gabcpp: Iron (II) transport via ABC system (GTP) (periplasm) | GTP [cytosol] + H2O [cytosol] + Fe2+ [periplasm] -> Fe2+ [cytosol] + GDP [cytosol] + H+ [cytosol] + Phosphate [cytosol] | several | - | WP_087116774.1 | -
FE3Gabcpp: Iron (III) transport via ABC system (GTP) (periplasm) | GTP [cytosol] + H2O [cytosol] + Fe3+ [periplasm] -> Fe3+ [cytosol] + GDP [cytosol] + H+ [cytosol] + Phosphate [cytosol] | several | - | WP_087116774.1 | -
FEENTER2tpp: Enterochelin transport2 via ABC system periplasm | ATP [cytosol] + Enterochelin [cytosol] + H2O [cytosol] -> ADP [cytosol] + H+ [cytosol] + Phosphate [cytosol] + Enterochelin [periplasm] | several | - | WP_087116536.1 | -
FUMt2_3pp: Fumarate transport via proton symport (3 H) (periplasm) | Fumarate [periplasm] + 3 H+ [periplasm] -> Fumarate [cytosol] + 3 H+ [cytosol] | several | - | WP_087118231.1 | -
SUCFUMtpp: Succinate:fumarate antiporter (periplasm) | Succinate [cytosol] + Fumarate [periplasm] <-> Fumarate [cytosol] + Succinate [periplasm] | several | - | WP_087118231.1 | -
SUCCt2_3pp: Succintate transport via proton symport (3 H) (periplasm) | 3 H+ [periplasm] + Succinate [periplasm] -> 3 H+ [cytosol] + Succinate [cytosol] | several | - | WP_087118231.1 | -
G3PEabcpp: Sn-glycerol-3-phosphoethanolamine transport via ABC system (periplasm) | ATP [cytosol] + H2O [cytosol] + Sn-Glycero-3-phosphoethanolamine [periplasm] -> ADP [cytosol] + Sn-Glycero-3-phosphoethanolamine [cytosol] + H+ [cytosol] + Phosphate [cytosol] | several | - | - | -
GLNabcpp: L-glutamine transport via ABC system (periplasm) | ATP [cytosol] + H2O [cytosol] + L-Glutamine [periplasm] -> ADP [cytosol] + L-Glutamine [cytosol] + H+ [cytosol] + Phosphate [cytosol] | several | 3.6.3.21 | WP_087116719.1 and WP_087116808.1 | -
GLUt2rpp: L-glutamate transport via proton symport, reversible (periplasm) | L-Glutamate [periplasm] + H+ [periplasm] <-> L-Glutamate [cytosol] + H+ [cytosol] | several | - | - | -
GLUt4pp: Na+/glutamate symport (periplasm) | L-Glutamate [periplasm] + Sodium [periplasm] -> L-Glutamate [cytosol] + Sodium [cytosol] | several | - | WP_087117419.1 | -
GLYCLTt2rpp: Glycolate transport via proton symport, reversible (periplasm) | Glycolate [periplasm] + H+ [periplasm] <-> Glycolate [cytosol] + H+ [cytosol] | several | - | WP_087116589.1 | -
GTHRDabcpp: Reduced glutathione via ABC system (periplasm) | ATP [cytosol] + H2O [cytosol] + Reduced glutathione [periplasm] -> ADP [cytosol] + Reduced glutathione [cytosol] + H+ [cytosol] + Phosphate [cytosol] | several | - | (WP_087116751.1 and WP_087116812.1 and WP_087117692.1 and WP_087117693.1) or (WP_087116751.1 and WP_087117691.1 and WP_087117692.1 and WP_087117693.1) or (WP_087116812.1 and WP_087117692.1 and WP_087117693.1 and WP_087117694.1) or (WP_087117691.1 and WP_087117692.1 and WP_087117693.1 and WP_087117694.1) | -
H2Otpp: H2O transport via diffusion (periplasm) | H2O [periplasm] <-> H2O [cytosol] | several | - | none (spontaneous) | -
ILEt2rpp: L-isoleucine reversible transport via proton symport (periplasm) | H+ [periplasm] + L-Isoleucine [periplasm] <-> H+ [cytosol] + L-Isoleucine [cytosol] | several | - | WP_087117696.1 | -
INOSTt4pp: Na+/myo-inositol symporter (periplasm) | Myo-Inositol [periplasm] + Sodium [periplasm] -> Myo-Inositol [cytosol] + Sodium [cytosol] | several | - | WP_087117079.1 | -
LEUt2rpp: L-leucine reversible transport via proton symport (periplasm) | H+ [periplasm] + L-Leucine [periplasm] <-> H+ [cytosol] + L-Leucine [cytosol] | several | - | WP_087117696.1 | -
L_LACt2rpp: L-lactate reversible transport via proton symport (periplasm) | H+ [periplasm] + L-Lactate [periplasm] <-> H+ [cytosol] + L-Lactate [cytosol] | several | - | WP_087116589.1 | -
LYSabcpp: L-lysine transport via ABC system (periplasm) | ATP [cytosol] + H2O [cytosol] + L-Lysine [periplasm] -> ADP [cytosol] + H+ [cytosol] + L-Lysine [cytosol] + Phosphate [cytosol] | several | 3.6.3.21 | WP_087116719.1 and WP_087116808.1 | -
MALt2_3pp: Malate transport via proton symport (3 H) (periplasm) | 3 H+ [periplasm] + L-Malate [periplasm] -> 3 H+ [cytosol] + L-Malate [cytosol] | several | - | WP_087118231.1 | -
MNt2pp: Manganese (Mn+2) transport in via proton symport (periplasm) | H+ [periplasm] + Mn2+ [periplasm] -> H+ [cytosol] + Mn2+ [cytosol] | several | - | WP_087117213.1 and WP_087117214.1 and WP_087117215.1 | -
PA160abcpp: Phosphatidate transport via ABC system (n-C16:0, periplasm) | ATP [cytosol] + H2O [cytosol] + 1,2-dihexadecanoyl-sn-glycerol 3-phosphate [cytosol] -> ADP [cytosol] + H+ [cytosol] + Phosphate [cytosol] + 1,2-dihexadecanoyl-sn-glycerol 3-phosphate [periplasm] | several | - | WP_087117383.1 | -
PE120abcpp: Phosphatidylethanolamine transport via ABC system (n-C12:0, periplasm) | ATP [cytosol] + H2O [cytosol] + Phosphatidylethanolamine (didodecanoyl, n-C12:0) [cytosol] -> ADP [cytosol] + H+ [cytosol] + Phosphate [cytosol] + Phosphatidylethanolamine (didodecanoyl, n-C12:0) [periplasm] | several | - | WP_087117383.1 or WP_087117701.1 | -
PE140abcpp: Phosphatidylethanolamine transport via ABC system (n-C14:0, periplasm) | ATP [cytosol] + H2O [cytosol] + Phosphatidylethanolamine (ditetradecanoyl, n-C14:0) [cytosol] -> ADP [cytosol] + H+ [cytosol] + Phosphate [cytosol] + Phosphatidylethanolamine (ditetradecanoyl, n-C14:0) [periplasm] | several | - | WP_087117383.1 | -
PE141abcpp: Phosphatidylethanolamine transport via ABC system (n-C14:1, periplasm) | ATP [cytosol] + H2O [cytosol] + Phosphatidylethanolamine (ditetradec-7-enoyl, n-C14:1) [cytosol] -> ADP [cytosol] + H+ [cytosol] + Phosphate [cytosol] + Phosphatidylethanolamine (ditetradec-7-enoyl, n-C14:1) [periplasm] | several | - | WP_087117383.1 | -
PE160abcpp: Phosphatidylethanolamine transport via ABC system (n-C16:0, periplasm) | ATP [cytosol] + H2O [cytosol] + Phosphatidylethanolamine (dihexadecanoyl, n-C16:0) [cytosol] -> ADP [cytosol] + H+ [cytosol] + Phosphate [cytosol] + Phosphatidylethanolamine (dihexadecanoyl, n-C16:0) [periplasm] | several | - | WP_087117383.1 or WP_087117701.1 | -
PE161abcpp: Phosphatidylethanolamine transport via ABC system (n-C16:1, periplasm) | ATP [cytosol] + H2O [cytosol] + Phosphatidylethanolamine (dihexadec-9enoyl, n-C16:1) [cytosol] -> ADP [cytosol] + H+ [cytosol] + Phosphate [cytosol] + Phosphatidylethanolamine (dihexadec-9enoyl, n-C16:1) [periplasm] | several | - | WP_087117383.1 or WP_087117701.1 | -
PE180abcpp: Phosphatidylethanolamine transport via ABC system (n-C18:0, periplasm) | ATP [cytosol] + H2O [cytosol] + Phosphatidylethanolamine (dioctadecanoyl, n-C18:0) [cytosol] -> ADP [cytosol] + H+ [cytosol] + Phosphate [cytosol] + Phosphatidylethanolamine (dioctadecanoyl, n-C18:0) [periplasm] | several | - | WP_087117383.1 or WP_087117701.1 | -
PE181abcpp: Phosphatidylethanolamine transport via ABC system (n-C18:1, periplasm) | ATP [cytosol] + H2O [cytosol] + Phosphatidylethanolamine (dioctadec-11-enoyl, n-C18:1) [cytosol] -> ADP [cytosol] + H+ [cytosol] + Phosphate [cytosol] + Phosphatidylethanolamine (dioctadec-11-enoyl, n-C18:1) [periplasm] | several | - | WP_087117383.1 or WP_087117701.1 | -
PG120abcpp: Phosphatidylglycerol transport via ABC system (n-C12:0, periplasm) | ATP [cytosol] + H2O [cytosol] + Phosphatidylglycerol (didodecanoyl, n-C12:0) [cytosol] -> ADP [cytosol] + H+ [cytosol] + Phosphate [cytosol] + Phosphatidylglycerol (didodecanoyl, n-C12:0) [periplasm] | several | - | WP_087117383.1 | -
PG140abcpp: Phosphatidylglycerol transport via ABC system (n-C14:0, periplasm) | ATP [cytosol] + H2O [cytosol] + Phosphatidylglycerol (ditetradecanoyl, n-C14:0) [cytosol] -> ADP [cytosol] + H+ [cytosol] + Phosphate [cytosol] + Phosphatidylglycerol (ditetradecanoyl, n-C14:0) [periplasm] | several | - | WP_087117383.1 | -
PG141abcpp: Phosphatidylglycerol transport via ABC system (n-C14:1, periplasm) | ATP [cytosol] + H2O [cytosol] + Phosphatidylglycerol (ditetradec-7-enoyl, n-C14:1) [cytosol] -> ADP [cytosol] + H+ [cytosol] + Phosphate [cytosol] + Phosphatidylglycerol (ditetradec-7-enoyl, n-C14:1) [periplasm] | several | - | WP_087117383.1 | -
PG160abcpp: Phosphatidylglycerol transport via ABC system (n-C16:0, periplasm) | ATP [cytosol] + H2O [cytosol] + Phosphatidylglycerol (dihexadecanoyl, n-C16:0) [cytosol] -> ADP [cytosol] + H+ [cytosol] + Phosphate [cytosol] + Phosphatidylglycerol (dihexadecanoyl, n-C16:0) [periplasm] | several | - | WP_087117383.1 | -
PG161abcpp: Phosphatidylglycerol transport via ABC system (n-C16:1, periplasm) | ATP [cytosol] + H2O [cytosol] + Phosphatidylglycerol (dihexadec-9-enoyl, n-C16:1) [cytosol] -> ADP [cytosol] + H+ [cytosol] + Phosphate [cytosol] + Phosphatidylglycerol (dihexadec-9-enoyl, n-C16:1) [periplasm] | several | - | WP_087117383.1 | -
PG180abcpp: Phosphatidylglycerol transport via ABC system (n-C18:0, periplasm) | ATP [cytosol] + H2O [cytosol] + Phosphatidylglycerol (dioctadecanoyl, n-C18:0) [cytosol] -> ADP [cytosol] + H+ [cytosol] + Phosphate [cytosol] + Phosphatidylglycerol (dioctadecanoyl, n-C18:0) [periplasm] | several | - | WP_087117383.1 | -
PG181abcpp: Phosphatidylglycerol transport via ABC system (n-C18:1, periplasm) | ATP [cytosol] + H2O [cytosol] + Phosphatidylglycerol (dioctadec-11-enoyl, n-C18:1) [cytosol] -> ADP [cytosol] + H+ [cytosol] + Phosphate [cytosol] + Phosphatidylglycerol (dioctadec-11-enoyl, n-C18:1) [periplasm] | several | - | WP_087117383.1 | -
PHEMEabcpp: Protoheme transport via ABC system (periplasm) | ATP [cytosol] + H2O [cytosol] + Protoheme [cytosol] -> ADP [cytosol] + H+ [cytosol] + Phosphate [cytosol] + Protoheme [periplasm] | several | 3.6.3.41 | - | -
PPAt4pp: Na+/Propionate symporter (periplasm) | Sodium [periplasm] + Propionate (n-C3:0) [periplasm] -> Sodium [cytosol] + Propionate (n-C3:0) [cytosol] | several | - | WP_087116566.1 | -
PROt2rpp: L-proline reversible transport via proton symport (periplasm) | H+ [periplasm] + L-Proline [periplasm] <-> H+ [cytosol] + L-Proline [cytosol] | several | - | WP_087117329.1 | -
PROt4pp: Na+/Proline-L symporter (periplasm) | Sodium [periplasm] + L-Proline [periplasm] -> Sodium [cytosol] + L-Proline [cytosol] | several | - | WP_087116566.1 | -
PTRCabcpp: Putrescine transport via ABC system (periplasm) | ATP [cytosol] + H2O [cytosol] + Putrescine [periplasm] -> ADP [cytosol] + H+ [cytosol] + Phosphate [cytosol] + Putrescine [cytosol] | several | 3.6.3.31 | WP_087118086.1 | -
SALCHS4abcpp: Salmochelin S4 transport via ABC system periplasm | ATP [cytosol] + H2O [cytosol] + Salmochelin-S4 [cytosol] -> ADP [cytosol] + H+ [cytosol] + Phosphate [cytosol] + Salmochelin-S4 [periplasm] | several | - | WP_087116536.1 | -
SERt2rpp: L-serine reversible transport via proton symport (periplasm) | H+ [periplasm] + L-Serine [periplasm] <-> H+ [cytosol] + L-Serine [cytosol] | several | - | WP_087116127.1 | -
SERt4pp: L-serine via sodium symport (periplasm) | Sodium [periplasm] + L-Serine [periplasm] -> Sodium [cytosol] + L-Serine [cytosol] | several | - | WP_087116849.1 | -
URAt2pp: Uracil transport in via proton symport (periplasm) | H+ [periplasm] + Uracil [periplasm] -> H+ [cytosol] + Uracil [cytosol] | several | - | WP_087118257.1 | -
VALt2rpp: L-valine reversible transport via proton symport (periplasm) | H+ [periplasm] + L-Valine [periplasm] <-> H+ [cytosol] + L-Valine [cytosol] | several | - | WP_087117696.1 | -
VANKpp: Vanillateproton symport transport | H+ [periplasm] + Vanillate [periplasm] <-> H+ [cytosol] + Vanillate [cytosol] | several | - | WP_087116821.1 | -
ARBt2rpp: L-arabinose transport via proton symport (periplasm) | L-Arabinose [periplasm] + H+ [periplasm] <-> L-Arabinose [cytosol] + H+ [cytosol] | several | - | - | -
ARBt3ipp: L-arabinose transport via proton antiport (periplasm) | L-Arabinose [cytosol] + H+ [periplasm] -> H+ [cytosol] + L-Arabinose [periplasm] | several | - | WP_087116838.1 | -
ASO4rt2rpp: Arsenate reversible transport via symport (periplasm) | H+ [periplasm] + Arsenate [periplasm] <-> Arsenate [cytosol] + H+ [cytosol] | several | - | - | -
ASO4t4pp: Arsenate transporter via sodium antiport (periplasm) | Arsenate [cytosol] + Sodium [periplasm] -> Sodium [cytosol] + Arsenate [periplasm] | several | - | WP_087116111.1 | -
DARBt2rpp: D-arabinose transport via proton symport (periplasm) | H+ [periplasm] + D Arabinose [periplasm] -> H+ [cytosol] + D Arabinose [cytosol] | several | - | - | -
DARBt3ipp: D-arabinose transport via proton antiport (periplasm) | H+ [periplasm] + D Arabinose [cytosol] -> H+ [cytosol] + D Arabinose [periplasm] | several | - | WP_087116838.1 | -
LCTSt3ipp: Lactose transport via proton aniport (periplasm) | Lactose [cytosol] + H+ [periplasm] -> H+ [cytosol] + Lactose [periplasm] | several | - | WP_087116838.1 | -
LCTStpp: Lactose transport via proton symport (periplasm) | H+ [periplasm] + Lactose [periplasm] <-> H+ [cytosol] + Lactose [cytosol] | several | - | - | -
MELIBt2pp: Melibiose transport in via symport (periplasm) | H+ [periplasm] + Melibiose [periplasm] -> H+ [cytosol] + Melibiose [cytosol] | several | - | - | -
MELIBt3ipp: Melibiose transport in via antiport (periplasm) | Melibiose [cytosol] + H+ [periplasm] -> H+ [cytosol] + Melibiose [periplasm] | several | - | WP_087116838.1 | -
THRt2pp: L-threonine efflux transport via proton antiport (periplasm) | L-Threonine [cytosol] + H+ [periplasm] -> H+ [cytosol] + L-Threonine [periplasm] | several | - | WP_087116790.1 or WP_087117682.1 | -
THRt4pp: L-threonine  via sodium symport (periplasm) | Sodium [periplasm] + L-Threonine [periplasm] -> Sodium [cytosol] + L-Threonine [cytosol] | several | - | WP_087116849.1 | -

Genes: WP_087116503.1, WP_087116838.1, WP_087116719.1, WP_087116808.1, WP_087116934.1, WP_087116111.1, WP_087118231.1, WP_087115994.1, WP_087116169.1, WP_087116589.1, WP_087116774.1, WP_087116536.1, WP_087117419.1, WP_087116751.1, WP_087116812.1, WP_087117692.1, WP_087117693.1, WP_087117691.1, WP_087117694.1, WP_087117696.1, WP_087117079.1, WP_087117213.1, WP_087117214.1, WP_087117215.1, WP_087117383.1, WP_087117701.1, WP_087116566.1, WP_087117329.1, WP_087118086.1, WP_087116127.1, WP_087116849.1, WP_087116790.1, WP_087117682.1, WP_087118257.1, WP_087116821.1